GDP-L-fucose biosynthesis I (from GDP-D-mannose)

Organism: Olea europaea
Source: Plant Reactome R-OEU-1119620

Inferred computationally, by protein orthology, from the curated rice pathway; names of forms and residue numbers follow that pathway's proteins.

Part of: Carbohydrate metabolism

Steps in order:

Reaction 1: GDP-mannose 4,6-dehydratase
GDP-Man [cytosol] => H2O [cytosol] + GDP-4-dehydro-6-deoxy-D-mannose [cytoplasm]
Catalyst: GDP-mannose 4,6-dehydratase [Golgi membrane], GDP-mannose 4,6-dehydratase activity (EC 4.2.1.47)
Where:
  GDP-Man = GDP-alpha-D-mannose(2-)
  GDP-4-dehydro-6-deoxy-D-mannose = GDP-4-dehydro-6-deoxy-alpha-D-mannose
  GDP-mannose 4,6-dehydratase = any of Homologues of UDP-glucuronate 4-epimerase (LOC_OS09G32670.1), Homologues of GDP-mannose 4,6 dehydratase 2 (LOC_OS06G04620.1), Homologues of UDP-glucuronate 4-epimerase (LOC_OS02G54890.1), Homologues of NAD dependent epimerase/dehydratase family protein (LOC_OS08G03570.1), Homologues of NAD dependent epimerase/dehydratase family domain containing protein (LOC_OS03G16980.1), Homologues of UDP-glucuronate 4-epimerase (LOC_OS03G14540.1), Homologues of UEL-1, Homologues of NAD dependent epimerase/dehydratase family domain containing protein (LOC_OS03G17000.1), Homologues of dihydroflavonol-4-reductase (LOC_OS03G08624.1)
  Homologues of UDP-glucuronate 4-epimerase (LOC_OS09G32670.1) = any of OE9A082726, OE9A111632, OE9A084516
  Homologues of GDP-mannose 4,6 dehydratase 2 (LOC_OS06G04620.1) = any of OE9A044689, OE9A018699, OE9A014510, OE9A091963, OE9A110011
  Homologues of UDP-glucuronate 4-epimerase (LOC_OS02G54890.1) = any of OE9A030713, OE9A113416, OE9A076013, OE9A058988
  Homologues of NAD dependent epimerase/dehydratase family protein (LOC_OS08G03570.1) = any of OE9A056727, OE9A058092, OE9A017709, OE9A049511, OE9A111053
  Homologues of NAD dependent epimerase/dehydratase family domain containing protein (LOC_OS03G16980.1) = any of OE9A037584, OE9A121396, OE9A023131, OE9A093587
  Homologues of UDP-glucuronate 4-epimerase (LOC_OS03G14540.1) = any of OE9A038285, OE9A100368, OE9A090565, OE9A034968, OE9A100547, OE9A104193
  Homologues of UEL-1 = any of OE9A056727, OE9A058092, OE9A017709, OE9A049511, OE9A111053
  Homologues of NAD dependent epimerase/dehydratase family domain containing protein (LOC_OS03G17000.1) = any of OE9A040372, OE9A084714
  Homologues of dihydroflavonol-4-reductase (LOC_OS03G08624.1) = any of OE9A069622, OE9A060457
Next: step 2

Reaction 2: GDP-L-fucose synthase
NADPH [cytosol] + GDP-4-dehydro-6-deoxy-D-mannose [cytoplasm] => NADP+ [cytosol] + GDP-Fuc [cytosol]
Catalyst: Homologues of synthase (LOC_OS06G44270.1) [cytosol], GDP-L-fucose synthase activity (EC 1.1.1.271)
Where:
  GDP-Fuc = GDP-L-fucose
  Homologues of synthase (LOC_OS06G44270.1) = any of OE9A118739, OE9A014471, OE9A031683

Members (34): OE9A014471, OE9A014510, OE9A017709, OE9A018699, OE9A023131, OE9A030713, OE9A031683, OE9A034968, OE9A037584, OE9A038285, OE9A040372, OE9A044689, OE9A049511, OE9A056727, OE9A058092, OE9A058988, OE9A060457, OE9A069622, OE9A076013, OE9A082726, OE9A084516, OE9A084714, OE9A090565, OE9A091963, OE9A093587, OE9A100368, OE9A100547, OE9A104193, OE9A110011, OE9A111053, OE9A111632, OE9A113416, OE9A118739, OE9A121396